A KEGG organism pathway
Organism: Acinetobacter equi (Prokaryotes > Bacteria > other Gammaproteobacteria > Acinetobacter)
Derived from the reference map by orthology, which does not show that the pathway is active here.
Only part of this genome's gene assignments is listed here.

Reaction sequence 1
1) L-Serine => O-Acetyl-L-serine. L-Serine + Acetyl-CoA <=> O-Acetyl-L-serine + CoA (R00586, EC 2.3.1.30). Catalysed by serine O-acetyltransferase: AOY20_09835, AOY20_13390.
2) O-Acetyl-L-serine + Hydrogen sulfide => L-Cysteine. O-Acetyl-L-serine + Hydrogen sulfide <=> L-Cysteine + Acetate (R00897, EC 2.5.1.47). Catalysed by cysteine synthase: AOY20_10985.

Reaction sequence 2 (genes listed for only part of it)
1) Sulfate <=> Adenylyl sulfate. ATP + Sulfate <=> Diphosphate + Adenylyl sulfate (R00529, EC 2.7.7.4). Catalysed by sulfate adenylyltransferase subunit 1: cysN (AOY20_08180); sulfate adenylyltransferase subunit 2: AOY20_08175.
2) Adenylyl sulfate => 3'-Phosphoadenylyl sulfate. Reaction R00509.
3) 3'-Phosphoadenylyl sulfate => Sulfite. Thioredoxin + 3'-Phosphoadenylyl sulfate <=> Thioredoxin disulfide + Sulfite + Adenosine 3',5'-bisphosphate (R02021, EC 1.8.4.8). Catalysed by phosphoadenosine phosphosulfate reductase: AOY20_00445.
4) Sulfite <=> Hydrogen sulfide. Hydrogen sulfide + 3 NADP+ + 3 H2O <=> Sulfite + 3 NADPH + 3 H+ (R00858, EC 1.8.1.2). Catalysed by sulfite reductase (NADPH) flavoprotein alpha-component: AOY20_07860; sulfite reductase (NADPH) hemoprotein beta-component: AOY20_07315.

Reaction sequence 3 (genes listed for only part of it)
1) S,S-Dimethyl-beta-propiothetin => 3-(Methylthio)propanoate. Reaction R10333.
2) 3-(Methylthio)propanoate => 3-(Methylthio)propanoyl-CoA. ATP + 3-(Methylthio)propanoate + CoA <=> AMP + Diphosphate + 3-(Methylthio)propanoyl-CoA (R10820, EC 6.2.1.44). Catalysed by 3-(methylthio)propionyl---CoA ligase: AOY20_01410.
3) 3-(Methylthio)propanoyl-CoA => 3-(Methylthio)acryloyl-CoA. 3-(Methylthio)propanoyl-CoA + Acceptor <=> 3-(Methylthio)acryloyl-CoA + Reduced acceptor (R11130, EC 1.3.99.41). Catalysed by 3-(methylsulfanyl)propanoyl-CoA dehydrogenase: AOY20_02515, AOY20_06540, AOY20_06545, AOY20_12335.
4) 3-(Methylthio)acryloyl-CoA => Methanethiol + Acetaldehyde. Reaction R10936.

Further reactions
3'-Phosphoadenylyl sulfate => Adenylyl sulfate. 3'-Phosphoadenylyl sulfate + H2O <=> Adenylyl sulfate + Orthophosphate (R00508, EC 3.1.3.7). Catalysed by 3'(2'), 5'-bisphosphate nucleotidase: AOY20_10365.
O-Succinyl-L-homoserine + Hydrogen sulfide => Succinate + L-Homocysteine. O-Succinyl-L-homoserine + Hydrogen sulfide <=> L-Homocysteine + Succinate (R01288, EC 2.5.1.-). Catalysed by O-succinylhomoserine sulfhydrylase: AOY20_10490.
Thiosulfate => Sulfite. Thiosulfate + Cyanide ion <=> Sulfite + Thiocyanate (R01931, EC 2.8.1.1). Catalysed by thiosulfate/3-mercaptopyruvate sulfurtransferase: AOY20_04460.
L-Homoserine => O-Succinyl-L-homoserine. Succinyl-CoA + L-Homoserine <=> CoA + O-Succinyl-L-homoserine (R01777, EC 2.3.1.46). Catalysed by homoserine O-acetyltransferase/O-succinyltransferase: AOY20_01785, AOY20_03915.
Alkanesulfonate => Sulfite. Alkanesulfonate + Reduced FMN + Oxygen <=> Aldehyde + FMN + Sulfite + H2O (R07210, EC 1.14.14.5). Catalysed by FMN reductase: AOY20_04900; alkanesulfonate monooxygenase: AOY20_04240.
Dimethyl sulfone => Methanesulfonic acid. Dimethyl sulfone + 2 Reduced FMN + 2 Oxygen <=> Methanesulfonic acid + Formaldehyde + 2 FMN + 2 H2O (R10203, EC 1.14.14.35). Catalysed by dimethylsulfone monooxygenase: AOY20_04895.
Methanesulfonic acid => Sulfite. Methanesulfonic acid + Reduced FMN + Oxygen <=> FMN + Sulfite + H2O + Formaldehyde (R10206, EC 1.14.14.34, 1.14.14.5). Catalysed by FMN reductase: AOY20_04900; alkanesulfonate monooxygenase: AOY20_04240.

Other genes on the map
AOY20_13700: sulfate ABC transporter ATP-binding protein [K02045; EC 7.3.2.3]
AOY20_13690: sulfate transporter [K02046]
cysW (AOY20_13695): sulfate/thiosulfate transport system permease protein [K02047]
AOY20_04250: ABC transporter substrate-binding protein [K15553]
ssuB (AOY20_04230): aliphatic sulfonate ABC transporter ATP-binding protein [K15555; EC 7.6.2.14]

The pathway described above: Sulfur metabolism - Acinetobacter equi
KEGG pathway aei00920
Class: Metabolism > Energy metabolism

Sulfur is an essential element for life and the metabolism of organic sulfur compounds plays an important role in the global sulfur cycle. Sulfur occurs in various oxidation states ranging from +6 in sulfate to -2 in sulfide (H2S). Sulfate reduction can occur in both an energy consuming assimilatory pathway and an energy producing dissimilatory pathway. The assimilatory pathway, which is found in a wide range of organisms, produces reduced sulfur compounds for the biosynthesis of S-containing amino acids and does not lead to direct excretion of sulfide. In the dissimilatory pathway, which is restricted to obligatory anaerobic bacterial and archaeal lineages, sulfate (or sulfur) is the terminal electron acceptor of the respiratory chain producing large quantities of inorganic sulfide. Both pathways start from the activation of sulfate by reaction with ATP to form adenylyl sulfate (APS). In the assimilatory pathway APS is converted to 3'-phosphoadenylyl sulfate (PAPS) and then reduced to sulfite, and sulfite is further reduced to sulfide by the assimilatory sulfite reductase. In the dissimilatory pathway APS is directly reduced to sulfite, and sulfite is further reduced to sulfide by the dissimilatory sulfite reductase. The capacity for oxidation of sulfur is quite widespread among bacteria and archaea, comprising phototrophs and chemolithoautotrophs. The SOX (sulfur-oxidation) system is a well-known sulfur oxidation pathway and is found in both photosynthetic and non-photosynthetic sulfur-oxidizing bacteria. Green sulfur bacteria and purple sulfur bacteria carry out anoxygenic photosynthesis with reduced sulfur compounds such as sulfide and elemental sulfur, as well as thiosulfate (in some species with the SOX system), as the electron donor for photoautotrophic growth. In some chemolithoautotrophic sulfur oxidizers (such as Thiobacillus denitrificans), it has been suggested that dissimilatory sulfur reduction enzymes operate in the reverse direction, forming a sulfur oxidation pathway from sulfite to APS and then to sulfate.

Modules complete in this genome
Cysteine biosynthesis, serine => cysteine (M00021)
